Fatty Acid Degradation in Arthrobacter nitrophenolicus SJCon
Subsystem of EMBL GEMs Arthrobacter nitrophenolicus SJCon, a genome-scale metabolic model of Arthrobacter nitrophenolicus SJCon. It holds 3 reactions and 5 genes.
The model file names no subsystems; reactions are grouped by the subsystem or pathway that their identifiers have in BiGG, VMH, KEGG or MetaCyc, so a group may be only a fragment of its pathway.

- Crotonoyl-CoA + H+ + Nicotinamide adenine dinucleotide - reduced → Butanoyl-CoA + Nicotinamide adenine dinucleotide in the cytosol. Acyl-CoA dehydrogenase (butanoyl-CoA) (EC 1.3.99.2), encoded by WP_009357867.1 or WP_009358574.1 or WP_009358836.1.
- H+ + Trans-Hex-2-enoyl-CoA + Nicotinamide adenine dinucleotide - reduced → Hexanoyl-CoA (n-C6:0CoA) + Nicotinamide adenine dinucleotide in the cytosol. Acyl-CoA dehydrogenase (hexanoyl-CoA) (EC 1.3.1.44), encoded by WP_009358574.1 or WP_009358836.1.
- ATP + Coenzyme A + Tetradecanoate (n-C14:0) → AMP + Diphosphate + Tetradecanoyl-CoA (n-C14:0CoA) in the cytosol. Fatty acid  CoA ligase  tetradecanoate, encoded by WP_009357159.1 or WP_009358245.1.